Organism: Coleophoma cylindrospora. Proteins placed by automatic annotation (unreviewed entries).

Sub-pathway: UDP-alpha-D-glucuronate from UDP-alpha-D-glucose
Step 1 of 1: UDP-glucose 6-dehydrogenase (EC 1.1.1.22). Genes: BP6252_08340 (A0A3D8R5U2), BP6252_07466 (A0A3D8RHN0)
  UDP-alpha-D-glucose + 2 NAD(+) + H2O = UDP-alpha-D-glucuronate + 2 NADH + 3 H(+) [RHEA:23596]

Pathway: UDP-alpha-D-glucuronate biosynthesis (nucleotide-sugar biosynthesis) in Coleophoma cylindrospora.
